Pathway: Inositol phosphate metabolism - Caproicibacter fermentans
KEGG pathway cfem00562
Organism: Caproicibacter fermentans (Prokaryotes > Bacteria > Clostridia > Caproicibacter)
Projected from a reference pathway through KEGG orthologs, so not all of it need apply to this organism.
Class: Metabolism > Carbohydrate metabolism

Reactions:
  myo-Inositol <=> 2,4,6/3,5-Pentahydroxycyclohexanone. myo-Inositol + NAD+ <=> 2,4,6/3,5-Pentahydroxycyclohexanone + NADH + H+ (R01183, EC 1.1.1.18). Catalysed by myo-inositol 2-dehydrogenase / D-chiro-inositol 1-dehydrogenase: iolG (HCR03_05770).
  2,4,6/3,5-Pentahydroxycyclohexanone <=> 3D-3,5/4-Trihydroxycyclohexane-1,2-dione. 2,4,6/3,5-Pentahydroxycyclohexanone <=> 3D-3,5/4-Trihydroxycyclohexane-1,2-dione + H2O (R02782, EC 4.2.1.44). Catalysed by inosose dehydratase: iolE (HCR03_05790).
  3D-3,5/4-Trihydroxycyclohexane-1,2-dione => 5-Deoxy-D-glucuronate. 3D-3,5/4-Trihydroxycyclohexane-1,2-dione + H2O <=> 5-Deoxy-D-glucuronate (R08603, EC 3.7.1.22). Catalysed by 3D-(3,5/4)-trihydroxycyclohexane-1,2-dione acylhydrolase (decyclizing): iolD (HCR03_05795).
  5-Deoxy-D-glucuronate <=> 2-Deoxy-5-keto-D-gluconic acid (R08503, EC 5.3.1.30). Catalysed by 5-deoxy-glucuronate isomerase: HCR03_05765.
  2-Deoxy-5-keto-D-gluconic acid => 2-Deoxy-5-keto-D-gluconic acid 6-phosphate. 2-Deoxy-5-keto-D-gluconic acid + ATP <=> 2-Deoxy-5-keto-D-gluconic acid 6-phosphate + ADP (R05661, EC 2.7.1.92). Catalysed by 5-dehydro-2-deoxygluconokinase: iolC (HCR03_05800).
  3-Oxopropanoate => Acetyl-CoA. 3-Oxopropanoate + CoA + NAD+ <=> Acetyl-CoA + CO2 + NADH + H+ (R00705, EC 1.2.1.18, 1.2.1.27). Catalysed by malonate-semialdehyde dehydrogenase (acetylating) / methylmalonate-semialdehyde dehydrogenase: HCR03_05815.
  3-Oxopropanoate => Acetyl-CoA. 3-Oxopropanoate + CoA + NADP+ <=> Acetyl-CoA + CO2 + NADPH + H+ (R00706, EC 1.2.1.18). Catalysed by malonate-semialdehyde dehydrogenase (acetylating) / methylmalonate-semialdehyde dehydrogenase: HCR03_05815.
  Glycerone phosphate => D-Glyceraldehyde 3-phosphate. D-Glyceraldehyde 3-phosphate <=> Glycerone phosphate (R01015, EC 5.3.1.1). Catalysed by triosephosphate isomerase (TIM): HCR03_06765, HCR03_17075.
  1D-chiro-Inositol <=> 1-Keto-D-chiro-inositol. 1D-chiro-Inositol + NAD+ <=> 1-Keto-D-chiro-inositol + NADH + H+ (R09951, EC 1.1.1.369). Catalysed by myo-inositol 2-dehydrogenase / D-chiro-inositol 1-dehydrogenase: iolG.
